Pathway: Base excision repair - Methanofervidicoccus sp. A16
KEGG pathway metf03410
Organism: Methanofervidicoccus sp. A16 (Prokaryotes > Archaea > Methanobacteriota > Methanofervidicoccus)
Derived from the reference map by orthology, which does not show that the pathway is active here.
Class: Genetic Information Processing > Replication and repair

[Genes]
  CFE53_01515: endonuclease [K10773; EC 3.2.2.-, 4.2.99.18]
  CFE53_01280: DNA polymerase sliding clamp [K04802]
  CFE53_06610: flap endonuclease-1 [K04799; EC 3.1.-.-]
  CFE53_02255: DNA ligase [K10747; EC 6.5.1.1, 6.5.1.6, 6.5.1.7]
  CFE53_00670: hypothetical protein [K01151; EC 3.1.21.2]
  CFE53_05240: hypothetical protein [K07462; EC 3.1.-.-]
  CFE53_05340: single-stranded DNA exonuclease [K07462; EC 3.1.-.-]
